Organism: Brassica rapa
Source: MapMan bin assignment (PLAZA 5.0)

Genes assigned to this bin (3):
- BraA06t27236Z
- BraA07t31322Z
- BraA08t35120Z

MapMan bin: Cell cycle organisation > organellar DNA replication > DNA recombination > recombination mediator (Whirly)
Identifier: 13.5.7.1
Parent bin: Cell cycle organisation > organellar DNA replication > DNA recombination
